MapMan bin: RNA processing > RNA 3'-end processing > mRNA polyadenylation > Cleavage and Polyadenylation Specificity Factor (CPSF) complex > component CPSF100/Ydh1
Species: Oryza alta
Database: MapMan bin assignment (PLAZA 5.0)
Identifier: 16.3.1.2.2
Parent bin: RNA processing > RNA 3'-end processing > mRNA polyadenylation > Cleavage and Polyadenylation Specificity Factor (CPSF) complex

Genes assigned to this bin (4):
GWHGAZTO052819, GWHGAZTO052820, GWHGAZTO099209, GWHGAZTO099210
